# Protein translocation > mitochondrion > inner mitochondrion membrane presequence-dependent insertion system

Organism: Lotus japonicus
Source: MapMan bin assignment (PLAZA 5.0)

Protein translocation > mitochondrion > inner mitochondrion membrane presequence-dependent insertion system > membrane insertase (Oxa1) (1):
Lj2g0019811

Identifier: 23.2.5
Parent bin: Protein translocation > mitochondrion
Child terms with annotated genes: Protein translocation > mitochondrion > inner mitochondrion membrane presequence-dependent insertion system > membrane insertase (Oxa1) (1)
